A KEGG organism pathway
Organism: Jeotgalibacillus malaysiensis (Prokaryotes > Bacteria > Bacilli > Jeotgalibacillus)
Genes are placed on KEGG's reference pathway by orthology. The organism may not use every step.

## Genes
* JMA_24290: 6-phosphofructokinase [K00850; EC 2.7.1.11]
* JMA_14980: polyphosphate kinase [K00937; EC 2.7.4.1]
* JMA_17290: polyribonucleotide nucleotidyltransferase [K00962; EC 2.7.7.8]
* JMA_26910: enolase [K01689; EC 4.2.1.11]
* JMA_30410: transcription termination factor Rho [K03628]
* JMA_12020: ATP-dependent DNA helicase [K03654; EC 5.6.2.4]
* JMA_20160: hypothetical protein [K03654; EC 5.6.2.4]
* JMA_17740: host factor-I protein [K03666]
* JMA_21970: molecular chaperone DnaK [K04043]
* JMA_08550: molecular chaperone GroEL [K04077; EC 5.6.1.7]
* JMA_08190: DEAD/DEAH box helicase [K05592; EC 5.6.2.7]
* JMA_34160: RNA helicase [K05592; EC 5.6.2.7]
* JMA_26850: ribonuclease R [K12573; EC 3.1.13.1]
* JMA_15170: ribonuclease J [K12574; EC 3.1.-.-]
* JMA_17540: ribonucrease Y [K18682; EC 3.1.-.-]

This pathway is RNA degradation - Jeotgalibacillus malaysiensis.
KEGG pathway jeo03018
Class: Genetic Information Processing > Folding, sorting and degradation
